Organism: Helianthus annuus
Source: MapMan bin assignment (PLAZA 5.0)

Genes assigned to this bin (1):
- HanXRQChr10g0303071

MapMan bin: DNA damage response > homologous recombination repair (HR) > BRCC DNA-damage response complex > component BRCC36
Identifier: 14.3.2.2
Parent bin: DNA damage response > homologous recombination repair (HR) > BRCC DNA-damage response complex
